L-rhamnose metabolism in Tranquillimonas alkanivorans

Class: Carbohydrate metabolism. Proteins placed by automatic annotation (unreviewed entries).

Member: L-rhamnose mutarotase (EC 5.1.3.32). Genes: rhaM (SAMN04488047_10692, A0A1I5Q7D7)
  alpha-L-rhamnose = beta-L-rhamnose [RHEA:25584]
